Jpt2
Organism: Rattus norvegicus (translated from human by orthology)
Identifier: Q5BK20
Protein name: Jupiter microtubule associated homolog 2

Regulation collected from pathway and interaction resources:
1. Signalling regulators without a cited paper, each acts on Jpt2: Cdk2 [HPRD, PhosphoSite, iPTMnet, phosphoELM]
2. Phosphorylation at Ser97 by Cdk2 [HPRD, PhosphoSite, phosphoELM]
3. Binding partners, no direction known: A6J086 [HPRD, SPIKE; PMID 16169070]; Slc25a20 [HPRD, SPIKE; PMID 16169070]; Xrcc6 [HPRD, SPIKE; PMID 16169070]